Protein lipoylation via endogenous pathway in Psittacicella melopsittaci

Class: Protein modification. Proteins placed by automatic annotation (unreviewed entries).

Sub-pathway: protein N(6)-(lipoyl)lysine from octanoyl-[acyl-carrier-protein]
Step 1 of 2: lipoyl(octanoyl) transferase (EC 2.3.1.181). Genes: lipB (CJP74_02950, A0A3A1Y6P9)
  octanoyl-[ACP] + L-lysyl-[protein] = N(6)-octanoyl-L-lysyl-[protein] + holo-[ACP] + H(+) [RHEA:17665]
Step 2 of 2: lipoyl synthase (EC 2.8.1.8). Genes: lipA (CJP74_02955, A0A3A1Y632)
  [[Fe-S] cluster scaffold protein carrying a second [4Fe-4S](2+) cluster] + N(6)-octanoyl-L-lysyl-[protein] + 2 oxidized [2Fe-2S]-[ferredoxin] + 2 S-adenosyl-L-methionine + 4 H(+) = [[Fe-S] cluster scaffold protein] + N(6)-[(R)-dihydrolipoyl]-L-lysyl-[protein] + 4 Fe(3+) + 2 hydrogen sulfide + 2 5'-deoxyadenosine + 2 L-methionine + 2 reduced [2Fe-2S]-[ferredoxin] [RHEA:16585]
